Oxidoreductases: acting on the CH-OH group of donors (EC 1.1) in the metabolic network seed_Seed158879_1 of Staphylococcus aureus (strain N315)

- D-Glycerate:NAD+ 2-oxidoreductase (rxn01011): (R)-glycerate + NAD(+) <=> NADH + H(+) + 3-hydroxypyruvate [cytoplasm]. Genes: peg.2180 or peg.813. EC 1.1.1.81
- Glycolate:NAD+ oxidoreductase (rxn00512): NADH + H(+) + glyoxylate <=> NAD(+) + glycolate [cytoplasm]. Genes: peg.2180 or peg.813. EC 1.1.1.79, 1.1.1.81, 1.1.1.26
- glycolate:NADP+ oxidoreductase (rxn00324): NADP(+) + glycolate <=> NADPH + H(+) + glyoxylate [cytoplasm]. Genes: peg.2180 or peg.813. EC 1.1.1.79
- D-Glycerate:NADP+ 2-oxidoreductase (rxn01013): (R)-glycerate + NADP(+) <=> NADPH + H(+) + 3-hydroxypyruvate [cytoplasm]. Genes: peg.2180 or peg.813. EC 1.1.1.81, 1.1.1.79
- 6-phospho-D-gluconate:NADP+ 2-oxidoreductase (decarboxylating) (rxn01115): NADP(+) + 6-phospho-D-gluconate => NADPH + CO2 + D-ribulose 5-phosphate [cytoplasm]. Genes: peg.1387. EC 1.1.1.44
- (S)-3-hydroxyacyl-CoA:NAD+ oxidoreductase (rxn04750): 3-oxoadipyl-CoA + NADH + H(+) <=> (3S)-3-hydroxyadipyl-CoA + NAD(+) [cytoplasm]. Genes: peg.2223 or peg.229. EC 1.1.1.35
- L-homoserine:NADP+ oxidoreductase (rxn01302): NADP(+) + L-homoserine <=> NADPH + H(+) + L-aspartate 4-semialdehyde [cytoplasm]. Genes: peg.1204. EC 1.1.1.3
- L-Homoserine:NAD+ oxidoreductase (rxn01301): NADH + H(+) + L-aspartate 4-semialdehyde <=> NAD(+) + L-homoserine [cytoplasm]. Genes: peg.1204. EC 1.1.1.3
- 3-Isopropylmalate:NAD+ oxidoreductase (rxn03062): NADH + (2S)-2-isopropyl-3-oxosuccinate + H(+) <=> NAD(+) + (2R,3S)-3-isopropylmalate [cytoplasm]. Genes: peg.1928. EC 1.1.1.85
- (R)-2,3-Dihydroxy-3-methylbutanoate:NADP+ oxidoreductase (isomerizing) (rxn03068): NADP(+) + (2R)-2,3-dihydroxy-3-methylbutanoate <=> NADPH + 3-hydroxy-3-methyl-2-oxobutanoate + H(+) [cytoplasm]. Genes: peg.1926. EC 1.1.1.86
- (S)-Lactate:NAD+ oxidoreductase (rxn00499): NADH + H(+) + pyruvate <=> NAD(+) + (S)-lactate [cytoplasm]. Genes: peg.238 or peg.2482. EC 1.1.1.27
- R01652 (rxn01208): (2S)-2-isopropyl-3-oxosuccinate + H(+) => CO2 + 4-methyl-2-oxopentanoate [cytoplasm]. EC 1.1.1.85
- 3-Phospho-D-glycerate:NAD+ 2-oxidoreductase (rxn01101): NADH + H(+) + 3-phosphooxypyruvate <=> NAD(+) + (2R)-3-phosphoglycerate [cytoplasm]. Genes: peg.1596. EC 1.1.1.95
- Shikimate:NADP+ 3-oxidoreductase (rxn01740): NADP(+) + shikimate <=> NADPH + H(+) + 3-dehydroshikimate [cytoplasm]. Genes: peg.1471. EC 1.1.1.25
- oxalosuccinate carboxy-lyase (2-oxoglutarate-forming) (rxn00199): (S)-oxalosuccinate + H(+) => 2-oxoglutarate + CO2 [cytoplasm]. Genes: peg.1567. EC 1.1.1.42
- R07406 (rxn05116): (2S)-2-amino-3-oxo-4-(phosphonatooxy)butanoate(3-) + 2 H(+) => 3-amino-2-oxopropyl phosphate + CO2 [cytoplasm]. EC 1.1.1.262
- (R,R)-Butane-2,3-diol:NAD+ oxidoreductase (rxn02112): ACTN + NADH + H(+) <=> NAD(+) + (R,R)-butane-2,3-diol [cytoplasm]. Genes: peg.124. EC 1.1.1.4
- 4-methyl-3-oxo-hexanoyl-ACP:NADP+ oxidoreductase (rxn05360): 4-methyl-3-hydroxy-hexanoyl-ACP + NADP(+) <=> 4-methyl-3-oxo-hexanoyl-ACP + NADPH [cytoplasm]. Genes: peg.1109. EC 1.1.1.0
- 6-methyl-3-oxo-octanoyl-ACP:NADP+ oxidoreductase (rxn05364): 6-methyl-3-hydroxy-octanoyl-ACP + NADP(+) <=> 6-methyl-3-oxo-octanoyl-ACP + NADPH [cytoplasm]. Genes: peg.1109. EC 1.1.1.0
- 8-methyl-3-oxo-decanoyl-ACP:NADP+ oxidoreductase (rxn05368): 8-methyl-3-hydroxy-decanoyl-ACP + NADP(+) <=> 8-methyl-3-oxo-decanoyl-ACP + NADPH [cytoplasm]. Genes: peg.1109. EC 1.1.1.0
- 10-methyl-3-oxo-dodecanoyl-ACP:NADP+ oxidoreductase (rxn05372): NADP(+) + 10-methyl-3-hydroxy-dodecanoyl-ACP <=> NADPH + 10-methyl-3-oxo-dodecanoyl-ACP [cytoplasm]. Genes: peg.1109. EC 1.1.1.0
- 12-methyl-3-oxo-tetra-decanoyl-ACP:NADP+ oxidoreductase (rxn05376): NADP(+) + 12-methyl-3-hydroxy-tetra-decanoyl-ACP <=> NADPH + 12-methyl-3-oxo-tetra-decanoyl-ACP [cytoplasm]. Genes: peg.1109. EC 1.1.1.0
- 14-methyl-3-oxo-hexa-decanoyl-ACP:NADP+ oxidoreductase (rxn05380): NADP(+) + 14-methyl-3-hydroxy-hexa-decanoyl-ACP <=> NADPH + 14-methyl-3-oxo-hexa-decanoyl-ACP [cytoplasm]. Genes: peg.1109. EC 1.1.1.0
- 5-methyl-3-oxo-hexanoyl-ACP:NADP+ oxidoreductase (rxn05385): 5-methyl-3-hydroxy-hexanoyl-ACP + NADP(+) <=> 5-methyl-3-oxo-hexanoyl-ACP + NADPH [cytoplasm]. Genes: peg.1109. EC 1.1.1.0
- 7-methyl-3-oxo-octanoyl-ACP:NADP+ oxidoreductase (rxn05389): 7-methyl-3-hydroxy-octanoyl-ACP + NADP(+) <=> 7-methyl-3-oxo-octanoyl-ACP + NADPH [cytoplasm]. Genes: peg.1109. EC 1.1.1.0
- 9-methyl-3-oxo-decanoyl-ACP:NADP+ oxidoreductase (rxn05393): 9-methyl-3-hydroxy-decanoyl-ACP + NADP(+) <=> 9-methyl-3-oxo-decanoyl-ACP + NADPH [cytoplasm]. Genes: peg.1109. EC 1.1.1.0
- 11-methyl-3-oxo-dodecanoyl-ACP:NADP+ oxidoreductase (rxn05397): NADP(+) + 11-methyl-3-hydroxy-dodecanoyl-ACP <=> NADPH + 11-methyl-3-oxo-dodecanoyl-ACP [cytoplasm]. Genes: peg.1109. EC 1.1.1.0
- 13-methyl-3-oxo-tetra-decanoyl-ACP:NADP+ oxidoreductase (rxn05401): NADP(+) + 13-methyl-3-hydroxy-tetra-decanoyl-ACP <=> NADPH + 13-methyl-3-oxo-tetra-decanoyl-ACP [cytoplasm]. Genes: peg.1109. EC 1.1.1.0
- 15-methyl-3-oxo-hexa-decanoyl-ACP:NADP+ oxidoreductase (rxn05405): NADP(+) + 15-methyl-3-hydroxy-hexa-decanoyl-ACP <=> NADPH + 15-methyl-3-oxo-hexa-decanoyl-ACP [cytoplasm]. Genes: peg.1109. EC 1.1.1.0
- 4-methyl-3-oxo-pentanoyl-ACP:NADP+ oxidoreductase (rxn05410): 4-methyl-3-hydroxy-pentanoyl-ACP + NADP(+) <=> 4-methyl-3-oxo-pentanoyl-ACP + NADPH [cytoplasm]. Genes: peg.1109. EC 1.1.1.0
- 6-methyl-3-oxo-heptanoyl-ACP:NADP+ oxidoreductase (rxn05414): 6-methyl-3-hydroxy-heptanoyl-ACP + NADP(+) <=> 6-methyl-3-oxo-heptanoyl-ACP + NADPH [cytoplasm]. Genes: peg.1109. EC 1.1.1.0
- 8-methyl-3-oxo-nonanoyl-ACP:NADP+ oxidoreductase (rxn05418): 8-methyl-3-hydroxy-nonanoyl-ACP + NADP(+) <=> 8-methyl-3-oxo-nonanoyl-ACP + NADPH [cytoplasm]. Genes: peg.1109. EC 1.1.1.0
- 10-methyl-3-oxo-undecanoyl-ACP:NADP+ oxidoreductase (rxn05422): NADP(+) + 10-methyl-3-hydroxy-undecanoyl-ACP <=> NADPH + 10-methyl-3-oxo-undecanoyl-ACP [cytoplasm]. Genes: peg.1109. EC 1.1.1.0
- 12-methyl-3-oxo-tridecanoyl-ACP:NADP+ oxidoreductase (rxn05426): NADP(+) + 12-methyl-3-hydroxy-tridecanoyl-ACP <=> NADPH + 12-methyl-3-oxo-tridecanoyl-ACP [cytoplasm]. Genes: peg.1109. EC 1.1.1.0
- 14-methyl-3-oxo-pentadecanoyl-ACP:NADP+ oxidoreductase (rxn05430): NADP(+) + 14-methyl-3-hydroxy-pentadecanoyl-ACP <=> NADPH + 14-methyl-3-oxo-pentadecanoyl-ACP [cytoplasm]. Genes: peg.1109. EC 1.1.1.0
- 3-Hydroxyoctodecanoyl-ACP:NADP+ oxidoreductase (rxn05461): 3-Hydroxyoctodecanoyl-ACP + NADP(+) <=> 3-Oxooctodecanoyl-ACP + NADPH [cytoplasm]. Genes: peg.1109. EC 1.1.1.0
- Galactitol-1-phosphate:NAD oxidoreductase (rxn03856): D-tagatofuranose 6-phosphate + NADH + H(+) <=> galactitol 1-phosphate + NAD(+) [cytoplasm]. Genes: peg.245. EC 1.1.1.251
- 3-Hydroxy-2-methylpropanoate:NAD+ oxidoreductase (rxn01480): NADH + H(+) + 2-methyl-3-oxopropanoate <=> 3-hydroxy-2-methylpropanoate + NAD(+) [cytoplasm]. Genes: peg.2223 or peg.229. EC 1.1.1.31
- (R)-Mevalonate:NADP+ oxidoreductase (CoA acylating) (rxn01501): (3S)-3-hydroxy-3-methylglutaryl-CoA + 2 NADPH + 2 H(+) => CoA + (R)-mevalonate + 2 NADP(+) [cytoplasm]. Genes: peg.2418. EC 1.1.1.34
- L-histidinal:NAD+ oxidoreductase (rxn00863): L-histidine + NADH + 2 H(+) <=> NAD(+) + L-histidinal + H2O [cytoplasm]. Genes: peg.2558. EC 1.1.1.23
- L-Histidinol:NAD+ oxidoreductase (rxn02159): L-histidinol + NAD(+) <=> NADH + H(+) + L-histidinal [cytoplasm]. Genes: peg.2558. EC 1.1.1.23
- acyl-CoA dehydrogenase (decanoyl-CoA) (rxn10012): NADH + (2E)-decenoyl-CoA + H(+) => decanoyl-CoA + NAD(+) [cytoplasm]. Genes: peg.173 or peg.2160. EC 1.1.1, 1.3.99.3
- 2,3-Dihydroxy-3-methylbutanoate:NADP+ oxidoreductase (isomerizing) (rxn02186): (2S)-2-acetolactate + NADPH + H(+) <=> NADP(+) + (2R)-2,3-dihydroxy-3-methylbutanoate [cytoplasm]. Genes: peg.1926. EC 1.1.1.86
- (S)-hydroxyhexanoyl-CoA:NAD+ oxidoreductase (rxn03249): 3-oxohexanoyl-CoA + NADH + H(+) <=> (3S)-hydroxyhexanoyl-CoA + NAD(+) [cytoplasm]. Genes: peg.2223 or peg.229. EC 1.1.1.35
- (S)-3-hydroxydodecanoyl-CoA:NAD+ oxidoreductase (rxn03242): NADH + 3-oxododecanoyl-CoA + H(+) <=> (3S)-3-hydroxydodecanoyl-CoA + NAD(+) [cytoplasm]. Genes: peg.2223 or peg.229. EC 1.1.1.35, 1.1.1.211
- (S)-3-Hydroxytetradecanoyl-CoA:NAD+ oxidoreductase (rxn06777): 3-oxotetradecanoyl-CoA + NADH + H(+) <=> (3S)-hydroxytetradecanoyl-CoA + NAD(+) [cytoplasm]. Genes: peg.2223 or peg.229. EC 1.1.1.35, 1.1.1.211
- (2S,3S)-3-hydroxy-2-methylbutanoyl-CoA:NAD+ oxidoreductase (rxn02933): 2-methyl-3-oxobutanoyl-CoA + NADH + H(+) <=> (2S,3S)-3-hydroxy-2-methylbutanoyl-CoA + NAD(+) [cytoplasm]. Genes: peg.2223 or peg.229. EC 1.1.1.35, 1.1.1.178
- IMP:NAD+ oxidoreductase (rxn00834): IMP + NAD(+) + H2O <=> XMP + NADH + H(+) [cytoplasm]. Genes: peg.385. EC 1.1.1.205
- (R)-2,3-Dihydroxy-3-methylpentanoate:NADP+ oxidoreductase (isomerizing) (rxn03435): (R)-3-hydroxy-3-methyl-2-oxopentanoate + NADPH + H(+) <=> (2R,3R)-2,3-dihydroxy-3-methylpentanoate + NADP(+) [cytoplasm]. Genes: peg.1926. EC 1.1.1.86
- 2-Acetolactate methylmutase (rxn02187): (2S)-2-acetolactate <=> 3-hydroxy-3-methyl-2-oxobutanoate [cytoplasm]. Genes: peg.1926. EC 1.1.1.86, 5.4.99.3
- (S)-3-Hydroxybutanoyl-CoA:NAD+ oxidoreductase (rxn01451): acetoacetyl-CoA + NADH + H(+) <=> (3S)-3-hydroxybutanoyl-CoA + NAD(+) [cytoplasm]. Genes: peg.2223 or peg.229. EC 1.1.1.35
- beta-D-Glucose-6-phosphate:NADP+ 1-oxoreductase (rxn01975): 6-phospho-D-glucono-1,5-lactone + NADPH + H(+) <=> beta-D-glucose 6-phosphate + NADP(+) [cytoplasm]. Genes: peg.1381. EC 1.1.1.49
- Isocitrate:NADP+ oxidoreductase (rxn01387): (S)-oxalosuccinate + NADPH + H(+) <=> NADP(+) + isocitrate(3-) [cytoplasm]. Genes: peg.1567. EC 1.1.1.42
- (S)-2-Aceto-2-hydroxybutanoate:NADP+ oxidoreductase (isomerizing) (rxn03436): (R)-3-hydroxy-3-methyl-2-oxopentanoate <=> (S)-2-ethyl-2-hydroxy-3-oxobutanoate [cytoplasm]. Genes: peg.1926. EC 1.1.1.86, 5.4.99.3
- (S)-3-Hydroxyhexadecanoyl-CoA:NAD+ oxidoreductase (rxn03239): 3-oxohexadecanoyl-CoA + NADH + H(+) <=> (3S)-hydroxyhexadecanoyl-CoA + NAD(+) [cytoplasm]. Genes: peg.2223 or peg.229. EC 1.1.1.35, 1.1.1.211
- (S)-Malate:(acceptor) oxidoreductase (rxn00935): FADH2 + 2 H(+) + oxaloacetate <=> FAD + (S)-malate [cytoplasm]. Genes: peg.2240 or peg.2487. EC 1.1.5.4
- sn-Glycerol-3-phosphate:(acceptor) 2-oxidoreductase (rxn00616): FADH2 + 2 H(+) + dihydroxyacetone phosphate <=> FAD + sn-glycerol 3-phosphate [cytoplasm]. Genes: peg.1179. EC 1.1.5.3
- Acetoin:NAD+ oxidoreductase (rxn01685): ACTN + NAD(+) <=> NADH + diacetyl + H(+) [cytoplasm]. Genes: peg.124. EC 1.1.1.304
- (R)-Lactate:NAD+ oxidoreductase (rxn00500): NADH + H(+) + pyruvate <=> NAD(+) + (R)-lactate [cytoplasm]. Genes: peg.2669. EC 1.1.1.28
- FAD-dependent malate dehydrogenase (rxn08900): (S)-malate + ubiquinone-8 <=> ubiquinol-8 + oxaloacetate [cytoplasm]. Genes: peg.2240 or peg.2487. EC 1.1.5.4
- Malate dehydrogenase (menaquinone 8 as acceptor) (rxn08901): (S)-malate + menaquinone-8 => menaquinol-8 + oxaloacetate [cytoplasm]. Genes: peg.2240 or peg.2487. EC 1.1.99.16
- (S)-Malate:NADP+ oxidoreductase(oxaloacetate-decarboxylating) (rxn00161): (S)-malate + NADP(+) => NADPH + CO2 + pyruvate [cytoplasm]. Genes: peg.1574. EC 1.1.1.40
- L-Arabitol:NADP+ 1-oxidoreductase (rxn01291): L-arabinose + NADPH + H(+) <=> NADP(+) + L-arabinitol [cytoplasm]. Genes: peg.1657 or peg.674. EC 1.1.1.21
- (S)-hydroxyoctanoyl-CoA:NAD+ oxidoreductase (rxn03246): 3-oxooctanoyl-CoA + NADH + H(+) <=> (3S)-hydroxyoctanoyl-CoA + NAD(+) [cytoplasm]. Genes: peg.2223 or peg.229. EC 1.1.1.35
- (S)-hydroxydecanoyl-CoA:NAD+ oxidoreductase (rxn03244): 3-oxodecanoyl-CoA + NADH + H(+) <=> (3S)-hydroxydecanoyl-CoA + NAD(+) [cytoplasm]. Genes: peg.2223 or peg.229. EC 1.1.1.35, 1.1.1.211
- D-Mannitol-1-phosphate:NAD+ 5-oxidoreductase (rxn00546): beta-D-fructose 6-phosphate + NADH + H(+) <=> D-mannitol 1-phosphate + NAD(+) [cytoplasm]. Genes: peg.2035. EC 1.1.1.17
- D-glucose-6-phosphate:NADP+ 1-oxidoreductase (rxn00604): 6-phospho-D-glucono-1,5-lactone + NADPH + H(+) <=> D-glucose 6-phosphate + NADP(+) [cytoplasm]. Genes: peg.1381. EC 1.1.1.49
- 5-amino-6-(5-phosphoribitylamino)uracil:NADP+ 1'-oxidoreductase (rxn02474): 5-Amino-6--5-phosphoribitylaminouracil + NADP(+) <=> 5-Amino-6--5-phosphoribosylaminouracil + NADPH + H(+) [cytoplasm]. Genes: peg.1640. EC 1.1.1.193
- sn-Glycerol-3-phosphate:NAD+ 2-oxidoreductase (rxn00611): NADH + H(+) + dihydroxyacetone phosphate <=> NAD(+) + sn-glycerol 3-phosphate [cytoplasm]. Genes: peg.1350. EC 1.1.1.94, 1.1.1.8
- sn-glycerol 3-phosphate:ubiquinone-8 oxidoreductase (rxn08556): ubiquinone-8 + sn-glycerol 3-phosphate => ubiquinol-8 + dihydroxyacetone phosphate [cytoplasm]. Genes: peg.1179. EC 1.1.5.3
- glycerol-3-phosphate dehydrogenase (menaquinone-8) (rxn08557): menaquinone-8 + sn-glycerol 3-phosphate => menaquinol-8 + dihydroxyacetone phosphate [cytoplasm]. Genes: peg.1179. EC 1.1.99.5
- Glycerol:NAD+ oxidoreductase (rxn00763): NADH + D-glyceraldehyde + H(+) <=> NAD(+) + glycerol [cytoplasm]. Genes: peg.577 or peg.146 or peg.2245 or peg.2601. EC 1.1.1.1
- ethanol:NAD+ oxidoreductase (rxn00543): ethanol + NAD(+) <=> NADH + H(+) + acetaldehyde [cytoplasm]. Genes: peg.577 or peg.146 or peg.2245 or peg.2601. EC 1.1.1.1, 1.1.1.284
- R03758 (rxn02666): (2S)-2-amino-3-oxobutanoate + H(+) => aminoacetone + CO2 [cytoplasm]. EC 1.1.1.381
- R08557 (rxn10770): NADH + H(+) + betaine aldehyde <=> NAD(+) + choline [cytoplasm]. Genes: peg.2492. EC 1.1.1.1
- (R)-Pantoate:NADP+ 2-oxidoreductase (rxn01790): NADP(+) + (R)-pantoate <=> NADPH + H(+) + 2-dehydropantoate [cytoplasm]. Genes: peg.1926 or peg.2317 or peg.2480. EC 1.1.1.169, 1.1.1.86
- sn-Glycerol-3-phosphate:NADP+ 2-oxidoreductase (rxn00612): NADP(+) + sn-glycerol 3-phosphate <=> NADPH + H(+) + dihydroxyacetone phosphate [cytoplasm]. Genes: peg.1350. EC 1.1.1.94
- anaerobic glycerol-3-phosphate dehydrogenase (rxn08558): sn-glycerol 3-phosphate + 2-demethylmenaquinone-8 => 2-demethylmenaquinol-8 + dihydroxyacetone phosphate [cytoplasm]. Genes: peg.1179. EC 1.1.5.3
